L-methionine biosynthesis via de novo pathway in Lutibacter profundi

Class: Amino-acid biosynthesis. Proteins placed by automatic annotation (unreviewed entries).

Sub-pathway: L-homocysteine from O-succinyl-L-homoserine
Step 1 of 1. Genes: metZ (Lupro_06375, A0A0X8G6C1)
  O-succinyl-L-homoserine + hydrogen sulfide = L-homocysteine + succinate [RHEA:27826]

Sub-pathway: L-homoserine from L-aspartate
Step 1 of 3: aspartate kinase (EC 2.7.2.4). Genes: Lupro_07745 (A0A0X8G6Y1), Lupro_09435 (A0A0X8G7F8)
  L-aspartate + ATP = 4-phospho-L-aspartate + ADP [RHEA:23776]
Step 1 of 3: aspartate kinase (EC 2.7.2.4); homoserine dehydrogenase (EC 1.1.1.3). Genes: Lupro_06380 (A0A0X8G6F7), Lupro_01895 (A0A109RMW5)
  L-aspartate + ATP = 4-phospho-L-aspartate + ADP [RHEA:23776]
  L-homoserine + NAD(+) = L-aspartate 4-semialdehyde + NADH + H(+) [RHEA:15757]
  L-homoserine + NADP(+) = L-aspartate 4-semialdehyde + NADPH + H(+) [RHEA:15761]
Step 2 of 3: aspartate-semialdehyde dehydrogenase (EC 1.2.1.11). Genes: asd (Lupro_08390, A0A0X8G8Y5)
  L-aspartate 4-semialdehyde + phosphate + NADP(+) = 4-phospho-L-aspartate + NADPH + H(+) [RHEA:24284]

Sub-pathway: L-methionine from L-homocysteine (MetE route)
Step 1 of 1: 5-methyltetrahydropteroyltriglutamate--homocysteine S-methyltransferase (EC 2.1.1.14). Genes: metE (Lupro_03085, A0A109RN84)
  5-methyltetrahydropteroyltri-L-glutamate + L-homocysteine = tetrahydropteroyltri-L-glutamate + L-methionine [RHEA:21196]

Sub-pathway: L-methionine from L-homocysteine (MetH route)
Step 1 of 1: methionine synthase (EC 2.1.1.13). Genes: Lupro_06330 (A0A0X8G759)
  (6S)-5-methyl-5,6,7,8-tetrahydrofolate + L-homocysteine = (6S)-5,6,7,8-tetrahydrofolate + L-methionine [RHEA:11172]
